Predicted complex NEUROG1-NT5C-NT5M-RAB23
Organism: Homo sapiens
Complex Portal accession: CPX-19072

Components:
- NT5C (5'(3')-deoxyribonucleotidase, cytosolic type, UniProt Q8TCD5)
- NEUROG1 (Neurogenin-1, UniProt Q92886)
- NT5M (5'(3')-deoxyribonucleotidase, mitochondrial, UniProt Q9NPB1)
- RAB23 (Ras-related protein Rab-23, UniProt Q9ULC3)

hu.MAP: huMAP3_13846.1
Evidence: machine learning method evidence used in automatic assertion (ECO:0008004)